MapMan bin: Protein modification > targeting peptide maturation > plastid > plastidial protease (EGY)
Species: Aquilegia oxysepala
Database: MapMan bin assignment (PLAZA 5.0)
Identifier: 18.11.3.1
Parent bin: Protein modification > targeting peptide maturation > plastid

Genes assigned to this bin (2):
- Aqoxy2G00576
- Aqoxy2G00931
